# Xylene degradation - Prauserella marina
KEGG pathway pmad00622
Organism: Prauserella marina (Prokaryotes > Bacteria > Actinomycetota > Prauserella)
Projected from a reference pathway through KEGG orthologs, so not all of it need apply to this organism.
Class: Metabolism > Xenobiotics biodegradation and metabolism

Reactions:
- p-Tolualdehyde => Toluate. p-Tolualdehyde + NADP+ + H2O <=> Toluate + NADPH + H+ (R05289, EC 1.2.1.28). Catalysed by benzaldehyde dehydrogenase (NAD): BAY61_20270.
- 2-Methylbenzaldehyde => o-Toluate. 2-Methylbenzaldehyde + NADP+ + H2O <=> o-Toluate + NADPH + H+ (R05663, EC 1.2.1.28). Catalysed by benzaldehyde dehydrogenase (NAD): BAY61_20270.
- 3-Methylbenzaldehyde => m-Methylbenzoate. 3-Methylbenzaldehyde + NADP+ + H2O <=> m-Methylbenzoate + NADPH + H+ (R05664, EC 1.2.1.28). Catalysed by benzaldehyde dehydrogenase (NAD): BAY61_20270.
- p-Cumate => cis-2,3-Dihydroxy-2,3-dihydro-p-cumate. p-Cumate + Oxygen + NADH + H+ <=> cis-2,3-Dihydroxy-2,3-dihydro-p-cumate + NAD+ (R05247, EC 1.14.12.25). Catalysed by p-cumate 2,3-dioxygenase subunit alpha: BAY61_11485, BAY61_20660; p-cumate 2,3-dioxygenase subunit beta: BAY61_11490, BAY61_20690.
- cis-2,3-Dihydroxy-2,3-dihydro-p-cumate => 2,3-Dihydroxy-p-cumate. cis-2,3-Dihydroxy-2,3-dihydro-p-cumate + NAD+ <=> 2,3-Dihydroxy-p-cumate + NADH + H+ (R05240, EC 1.3.1.58). Catalysed by 2,3-dihydroxy-2,3-dihydro-p-cumate dehydrogenase: BAY61_11505.
- 2,3-Dihydroxy-p-cumate => 2-Hydroxy-3-carboxy-6-oxo-7-methylocta-2,4-dienoate. 2,3-Dihydroxy-p-cumate + Oxygen <=> 2-Hydroxy-3-carboxy-6-oxo-7-methylocta-2,4-dienoate (R05248, EC 1.13.11.-). Catalysed by 2,3-dihydroxy-p-cumate/2,3-dihydroxybenzoate 3,4-dioxygenase: BAY61_11510.
- 2-Hydroxy-2,4-pentadienoate => 4-Hydroxy-2-oxopentanoate. 2-Hydroxy-2,4-pentadienoate + H2O <=> 4-Hydroxy-2-oxopentanoate (R02601, EC 4.2.1.80). Catalysed by 2-keto-4-pentenoate hydratase: BAY61_06165.
- 4-Hydroxy-2-oxopentanoate => Pyruvate + Acetaldehyde. Acetaldehyde + Pyruvate <=> 4-Hydroxy-2-oxopentanoate (R00750, EC 4.1.3.39). Catalysed by 4-hydroxy 2-oxovalerate aldolase: BAY61_17330.
- Acetaldehyde <=> Acetyl-CoA. Acetaldehyde + CoA + NAD+ <=> Acetyl-CoA + NADH + H+ (R00228, EC 1.2.1.10). Catalysed by acetaldehyde dehydrogenase: BAY61_17335.
- 2-Oxo-5-methyl-cis-muconate => 2-Hydroxy-cis-hex-2,4-dienoate. 2-Oxo-5-methyl-cis-muconate <=> 2-Hydroxy-cis-hex-2,4-dienoate + CO2 (R05374, EC 4.1.1.77). Catalysed by 2-oxo-3-hexenedioate decarboxylase: BAY61_16755.
